Flavone and flavonol biosynthesis - Cucurbita maxima (winter squash)
KEGG pathway cmax00944
Organism: Cucurbita maxima (winter squash) (Eukaryotes > Plants > Eudicots > Cucumber family)
Derived from the reference map by orthology, which does not show that the pathway is active here.
Class: Metabolism > Biosynthesis of other secondary metabolites

Flavones and flavonols (3-hydroxyflavones) are common flavonoids in the plant kingdom. They are synthesized as part of the flavonoid modification pathways in aglycone and glucoside forms.

Reactions:
* Apigenin => Luteolin. Apigenin + [Reduced NADPH---hemoprotein reductase] + Oxygen <=> Luteolin + [Oxidized NADPH---hemoprotein reductase] + H2O (R06537, EC 1.14.14.82). Catalysed by flavonoid 3'-monooxygenase: 111499893.
* Kaempferol => Quercetin. Kaempferol + [Reduced NADPH---hemoprotein reductase] + Oxygen <=> Quercetin + [Oxidized NADPH---hemoprotein reductase] + H2O (R06538, EC 1.14.14.82). Catalysed by flavonoid 3'-monooxygenase: 111499893.
* Isoquercitrin => Quercetin 3-O-beta-D-glucosyl-(1->2)-beta-D-glucoside. Isoquercitrin + UDP-glucose <=> Quercetin 3-O-beta-D-glucosyl-(1->2)-beta-D-glucoside + UDP (R06812, EC 2.4.1.239). Catalysed by flavonol-3-O-glucoside/galactoside glucosyltransferase: 111468186, 111486602.
* Kaempferol 3-O-glucoside => Kaempferol 3-O-beta-D-glucosyl-(1->2)-beta-D-glucoside. Kaempferol 3-O-glucoside + UDP-glucose <=> Kaempferol 3-O-beta-D-glucosyl-(1->2)-beta-D-glucoside + UDP (R06804, EC 2.4.1.239). Catalysed by flavonol-3-O-glucoside/galactoside glucosyltransferase: 111468186, 111486602.
* Kaempferol-3-O-galactoside => Kaempferol 3-O-beta-D-glucosylgalactoside. Kaempferol-3-O-galactoside + UDP-glucose <=> Kaempferol 3-O-beta-D-glucosylgalactoside + UDP (R08128, EC 2.4.1.-). Catalysed by flavonol-3-O-glucoside/galactoside glucosyltransferase: 111468186, 111486602.

Compounds on the reference map, across all species:
Quercetin; Quercetin 3-sulfate; Quercetin 3,3'-bissulfate; Quercetin 3,4'-bissulfate; 3,7-Di-O-methylquercetin; Vitexin; Acacetin; Apigenin; Luteolin; Isovitexin; Quercitrin; Luteolin 7-O-glucuronide; Quercetin 3,3',7-trissulfate; Quercetin 3,4',7-trissulfate; Luteolin 7-O-beta-D-glucoside; Vitexin 2''-O-beta-D-glucoside; Isovitexin 2''-O-beta-D-glucoside; Chrysoeriol; 3-O-Methylquercetin; 3,7,4'-Tri-O-methylquercetin; Apigenin 7-O-beta-D-glucoside; Apigenin 7-O-[beta-D-apiosyl-(1->2)-beta-D-glucoside]; Luteolin 7-O-[beta-D-glucuronosyl-(1->2)-beta-D-glucuronide]-4'-O-beta-D-glucuronide; Malonylapiin; Isoquercitrin; Rutin; Kaempferol; Kaempferide; Myricetin; Quercetin 3-(2G-xylosylrutinoside); Syringetin; Kaempferol 3-O-glucoside; Kaempferol-3-O-galactoside; Apigenin 7-O-neohesperidoside; Vitexin 2''-O-beta-L-rhamnoside; Isoswertisin 2''-rhamnoside; Scolymoside; Luteolin 7-O-[beta-D-glucuronosyl-(1->2)-beta-D-glucuronide]; Laricitrin; Kaempferol 3-O-beta-D-glucosyl-(1->2)-beta-D-glucoside; Kaempferol 3-sophorotrioside; Kaempferol 3-O-[6-(4-coumaroyl)-beta-D-glucosyl-(1->2)-beta-D-glucosyl-(1->2)-beta-D-glucoside]; Quercetin 3-O-[beta-D-xylosyl-(1->2)-beta-D-glucoside]; Quercetin 3-O-(6-O-malonyl-beta-D-glucoside); Quercetin 3-O-beta-D-glucosyl-(1->2)-beta-D-glucoside; Quercetin 3-sophorotrioside; Kaempferol 3-O-beta-D-glucosylgalactoside; Afzelin; Quercetin 3-O-rhamnoside 7-O-glucoside; Kaempferol-3-O-rutinoside; Kaempferol 3-O-rhamnoside-7-O-glucoside

Related pathways:
* Flavonoid biosynthesis
